# Phenylalanine, tyrosine and tryptophan biosynthesis - Microbulbifer pacificus
KEGG pathway mpaf00400
Organism: Microbulbifer pacificus (Prokaryotes > Bacteria > other Gammaproteobacteria > Microbulbifer)
The steps and any description are KEGG's general ones. This genome's genes are matched to them by orthology.
Class: Metabolism > Amino acid metabolism

[Shikimate pathway, phosphoenolpyruvate + erythrose-4P => chorismate (module M00022, complete in this genome)]
(1) Phosphoenolpyruvate + D-Erythrose 4-phosphate => 2-Dehydro-3-deoxy-D-arabino-heptonate 7-phosphate. Phosphoenolpyruvate + D-Erythrose 4-phosphate + H2O <=> 2-Dehydro-3-deoxy-D-arabino-heptonate 7-phosphate + Orthophosphate (R01826, EC 2.5.1.54). Catalysed by 3-deoxy-7-phosphoheptulonate synthase: R5R33_00930, R5R33_01445.
(2) 2-Dehydro-3-deoxy-D-arabino-heptonate 7-phosphate => 3-Dehydroquinate. 2-Dehydro-3-deoxy-D-arabino-heptonate 7-phosphate <=> 3-Dehydroquinate + Orthophosphate (R03083, EC 4.2.3.4). Catalysed by 3-dehydroquinate synthase: aroB (R5R33_08435).
(3) 3-Dehydroquinate <=> 3-Dehydroshikimate. 3-Dehydroquinate <=> 3-Dehydroshikimate + H2O (R03084, EC 4.2.1.10). Catalysed by 3-dehydroquinate dehydratase II: aroQ (R5R33_07385).
(4) 3-Dehydroshikimate <=> Shikimate. Shikimate + NADP+ <=> 3-Dehydroshikimate + NADPH + H+ (R02413, EC 1.1.1.25). Catalysed by shikimate dehydrogenase: aroE (R5R33_09355).
(5) Shikimate => Shikimate 3-phosphate. ATP + Shikimate <=> ADP + Shikimate 3-phosphate (R02412, EC 2.7.1.71). Catalysed by shikimate kinase: aroK (R5R33_08440), R5R33_02410.
(6) Shikimate 3-phosphate <=> 5-O-(1-Carboxyvinyl)-3-phosphoshikimate. Phosphoenolpyruvate + Shikimate 3-phosphate <=> Orthophosphate + 5-O-(1-Carboxyvinyl)-3-phosphoshikimate (R03460, EC 2.5.1.19). Catalysed by cyclohexadieny/prephenate dehydrogenase / 3-phosphoshikimate 1-carboxyvinyltransferase: R5R33_02310.
(7) 5-O-(1-Carboxyvinyl)-3-phosphoshikimate => Chorismate. 5-O-(1-Carboxyvinyl)-3-phosphoshikimate <=> Chorismate + Orthophosphate (R01714, EC 4.2.3.5). Catalysed by chorismate synthase: aroC (R5R33_04110).

[Tryptophan biosynthesis, chorismate => tryptophan (module M00023, complete in this genome)]
(1) Chorismate => Anthranilate. Chorismate + Ammonia <=> Anthranilate + Pyruvate + H2O (R00985, EC 4.1.3.27). Catalysed by anthranilate synthase component I: trpE (R5R33_07480); anthranilate synthase component II: R5R33_07470. Alternatively: Chorismate + L-Glutamine <=> Anthranilate + Pyruvate + L-Glutamate (R00986, EC 4.1.3.27). Catalysed by anthranilate synthase component I: trpE; anthranilate synthase component II: R5R33_07470.
(2) Anthranilate <=> N-(5-Phospho-D-ribosyl)anthranilate. N-(5-Phospho-D-ribosyl)anthranilate + Diphosphate <=> Anthranilate + 5-Phospho-alpha-D-ribose 1-diphosphate (R01073, EC 2.4.2.18). Catalysed by anthranilate phosphoribosyltransferase: trpD (R5R33_07465).
(3) N-(5-Phospho-D-ribosyl)anthranilate <=> 1-(2-Carboxyphenylamino)-1-deoxy-D-ribulose 5-phosphate (R03509, EC 5.3.1.24). Catalysed by phosphoribosylanthranilate isomerase: R5R33_04060.
(4) 1-(2-Carboxyphenylamino)-1-deoxy-D-ribulose 5-phosphate <=> Indoleglycerol phosphate. 1-(2-Carboxyphenylamino)-1-deoxy-D-ribulose 5-phosphate <=> Indoleglycerol phosphate + CO2 + H2O (R03508, EC 4.1.1.48). Catalysed by indole-3-glycerol phosphate synthase: trpC (R5R33_07460).
(5) Indoleglycerol phosphate <=> L-Tryptophan. L-Serine + Indoleglycerol phosphate <=> L-Tryptophan + D-Glyceraldehyde 3-phosphate + H2O (R02722, EC 4.2.1.20). Catalysed by tryptophan synthase alpha chain: trpA (R5R33_04050); tryptophan synthase beta chain: trpB (R5R33_04055).

[Tyrosine biosynthesis, chorismate => arogenate => tyrosine (module M00040, partly present)]
(1) Chorismate <=> Prephenate (R01715, EC 5.4.99.5). Catalysed by chorismate mutase / prephenate dehydratase: pheA (R5R33_02315).
(2) Prephenate => L-Arogenate. Reaction R01731. No gene is listed for this step.
(3) L-Arogenate => L-Tyrosine. L-Arogenate + NAD+ <=> L-Tyrosine + CO2 + NADH + H+ (R00732, EC 1.3.1.43). Catalysed by cyclohexadieny/prephenate dehydrogenase / 3-phosphoshikimate 1-carboxyvinyltransferase: R5R33_02310.

[Further reactions]
* Prephenate => Phenylpyruvate. Prephenate <=> Phenylpyruvate + H2O + CO2 (R01373, EC 4.2.1.51). Catalysed by chorismate mutase / prephenate dehydratase: pheA.
* Phenylpyruvate <=> L-Phenylalanine. L-Phenylalanine + 2-Oxoglutarate <=> Phenylpyruvate + L-Glutamate (R00694, EC 2.6.1.1, 2.6.1.9). Catalysed by aspartate aminotransferase: R5R33_01450; histidinol-phosphate aminotransferase: R5R33_11440, hisC (R5R33_12550).
* Prephenate <=> 3-(4-Hydroxyphenyl)pyruvate. Prephenate + NAD+ <=> 3-(4-Hydroxyphenyl)pyruvate + CO2 + NADH + H+ (R01728, EC 1.3.1.12). Catalysed by cyclohexadieny/prephenate dehydrogenase / 3-phosphoshikimate 1-carboxyvinyltransferase: R5R33_02310.
* 3-(4-Hydroxyphenyl)pyruvate <=> L-Tyrosine. L-Tyrosine + 2-Oxoglutarate <=> 3-(4-Hydroxyphenyl)pyruvate + L-Glutamate (R00734, EC 2.6.1.1, 2.6.1.9). Catalysed by aspartate aminotransferase: R5R33_01450; histidinol-phosphate aminotransferase: R5R33_11440, hisC.
* L-Arogenate => L-Phenylalanine. L-Arogenate <=> L-Phenylalanine + H2O + CO2 (R00691, EC 4.2.1.51). Catalysed by chorismate mutase / prephenate dehydratase: pheA.
* Indoleglycerol phosphate <=> Indole. Indoleglycerol phosphate <=> Indole + D-Glyceraldehyde 3-phosphate (R02340, EC 4.2.1.20). Catalysed by tryptophan synthase alpha chain: trpA; tryptophan synthase beta chain: trpB.
* Indole => L-Tryptophan. L-Serine + Indole <=> L-Tryptophan + H2O (R00674, EC 4.2.1.20). Catalysed by tryptophan synthase alpha chain: trpA; tryptophan synthase beta chain: trpB.
* L-Phenylalanine => L-Tyrosine. Tetrahydrobiopterin + L-Phenylalanine + Oxygen <=> Dihydrobiopterin + L-Tyrosine + H2O (R01795, EC 1.14.16.1). Catalysed by phenylalanine-4-hydroxylase: phhA (R5R33_01125).

[Modules complete in this genome]
* Shikimate pathway, phosphoenolpyruvate + erythrose-4P => chorismate (M00022)
* Tryptophan biosynthesis, chorismate => tryptophan (M00023)
